Organism: Modicisalibacter ilicicola DSM 19980. Proteins placed by automatic annotation (unreviewed entries).

Member. Genes: SAMN02745148_00531 (A0A1M4U7C2)
  apo-[peptidyl-carrier protein] + CoA = holo-[peptidyl-carrier protein] + adenosine 3',5'-bisphosphate + H(+) [RHEA:46228]
  apo-[aryl-carrier protein] + CoA = holo-[aryl-carrier protein] + adenosine 3',5'-bisphosphate + H(+) [RHEA:48404]

Pathway: enterobactin biosynthesis (siderophore biosynthesis) in Modicisalibacter ilicicola DSM 19980.
